A KEGG organism pathway
Organism: Fibrobacter succinogenes (Prokaryotes > Bacteria > Fibrobacterota > Fibrobacter)
Derived from the reference map by orthology, which does not show that the pathway is active here.
Only part of this genome's gene assignments is listed here.

Reactions
- Daidzin => Daidzein. Daidzin + H2O <=> Daidzein + beta-D-Glucose (R13051, EC 3.2.1.21). Catalysed by beta-glucosidase: FSU_2592.
- Genistin => Genistein. Genistin + H2O <=> Genistein + beta-D-Glucose (R13052, EC 3.2.1.21). Catalysed by beta-glucosidase: FSU_2592.
- Isoquercitrin => Quercetin. Isoquercitrin + H2O <=> Quercetin + beta-D-Glucose (R13065, EC 3.2.1.21). Catalysed by beta-glucosidase: FSU_2592.
- Naringenin 7-O-beta-D-glucoside => Naringenin. Naringenin 7-O-beta-D-glucoside + H2O <=> Naringenin + beta-D-Glucose (R13081, EC 3.2.1.21). Catalysed by beta-glucosidase: FSU_2592.

The pathway described above: Degradation of flavonoids - Fibrobacter succinogenes
KEGG pathway fsc00946
Class: Metabolism > Biosynthesis of other secondary metabolites
